# Arginine and proline metabolism - Mycobacterium marinum M
KEGG pathway mmi00330
Organism: Mycobacterium marinum M (Prokaryotes > Bacteria > Actinomycetota > Mycobacterium)
Genes are placed on KEGG's reference pathway by orthology. The organism may not use every step.
Class: Metabolism > Amino acid metabolism

Proline metabolism (module M00972, complete in this genome)
1) L-Ornithine <=> L-Glutamate 5-semialdehyde. L-Ornithine + 2-Oxoglutarate <=> L-Glutamate 5-semialdehyde + L-Glutamate (R00667, EC 2.6.1.13). Catalysed by ornithine--oxo-acid transaminase: rocD (MMAR_3622).
2) L-Glutamate 5-semialdehyde <=> (S)-1-Pyrroline-5-carboxylate. L-Glutamate 5-semialdehyde <=> (S)-1-Pyrroline-5-carboxylate + H2O (R03314). Non-enzymatic.
3) (S)-1-Pyrroline-5-carboxylate <=> L-Proline. L-Proline + NAD+ <=> (S)-1-Pyrroline-5-carboxylate + NADH + H+ (R01248, EC 1.5.1.2). Catalysed by pyrroline-5-carboxylate reductase: proC (MMAR_0826). Alternatively: L-Proline + NADP+ <=> (S)-1-Pyrroline-5-carboxylate + NADPH + H+ (R01251, EC 1.5.1.2). Catalysed by pyrroline-5-carboxylate reductase: proC.
4) L-Proline => (S)-1-Pyrroline-5-carboxylate. L-Proline + Quinone <=> (S)-1-Pyrroline-5-carboxylate + Hydroquinone (R01253, EC 1.5.5.2). Catalysed by proline dehydrogenase: putA (MMAR_4252).

Proline biosynthesis, glutamate => proline (module M00015, complete in this genome)
1) L-Glutamate => L-Glutamyl 5-phosphate. ATP + L-Glutamate <=> ADP + L-Glutamyl 5-phosphate (R00239, EC 2.7.2.11). Catalysed by glutamate 5-kinase: proB (MMAR_3764).
2) L-Glutamyl 5-phosphate => L-Glutamate 5-semialdehyde. L-Glutamate 5-semialdehyde + Orthophosphate + NADP+ <=> L-Glutamyl 5-phosphate + NADPH + H+ (R03313, EC 1.2.1.41). Catalysed by glutamate-5-semialdehyde dehydrogenase: proA (MMAR_3753).
3) L-Glutamate 5-semialdehyde <=> (S)-1-Pyrroline-5-carboxylate. L-Glutamate 5-semialdehyde <=> (S)-1-Pyrroline-5-carboxylate + H2O (R03314). Non-enzymatic.
4) (S)-1-Pyrroline-5-carboxylate <=> L-Proline. Reaction R01251 (proC), as in step 3 of module M00972.

GABA biosynthesis, eukaryotes, putrescine => GABA (module M00135, partly present)
1) Putrescine => N-Acetylputrescine. Reaction R01156. No gene is listed for this step.
2) N-Acetylputrescine => N4-Acetylaminobutanal. N-Acetylputrescine + H2O + Oxygen <=> N4-Acetylaminobutanal + Ammonia + Hydrogen peroxide (R04025, EC 1.4.3.4). Catalysed by monoamine oxidase: aofH (MMAR_1389), aofH_1 (MMAR_3362).
3) N4-Acetylaminobutanal => 4-Acetamidobutanoate. N4-Acetylaminobutanal + NAD+ + H2O <=> 4-Acetamidobutanoate + NADH + H+ (R05050, EC 1.2.1.3). Catalysed by aldehyde dehydrogenase (NAD+): MMAR_0359, MMAR_0472, MMAR_2875, MMAR_3965, aldA_1 (MMAR_4246), aldA_2 (MMAR_4322), MMAR_4714, aldA (MMAR_4928).
4) 4-Acetamidobutanoate => 4-Aminobutanoate. Reaction R01987. No gene is listed for this step.

Further reactions
  S-Adenosylmethioninamine + Putrescine => Spermidine. S-Adenosylmethioninamine + Putrescine <=> 5'-Methylthioadenosine + Spermidine (R01920, EC 2.5.1.16). Catalysed by spermidine synthase: speE (MMAR_2104).
  L-Glutamate 5-semialdehyde => L-Glutamate. L-Glutamate 5-semialdehyde + NADP+ + H2O <=> L-Glutamate + NADPH + H+ (R13148, EC 1.2.1.88). Catalysed by 1-pyrroline-5-carboxylate dehydrogenase: rocA (MMAR_4253).
  L-Arginine => L-Ornithine. L-Arginine + 2 H2O <=> L-Ornithine + CO2 + 2 Ammonia (R13308, EC 3.5.3.27). Catalysed by arginine dihydrolase: MMAR_3623.
  4-Guanidinobutanamide => 4-Guanidinobutanoate. 4-Guanidinobutanamide + H2O <=> 4-Guanidinobutanoate + Ammonia (R03180, EC 3.5.1.4). Catalysed by amidase: gatA_1 (MMAR_0937), amiD (MMAR_0984), amiC (MMAR_1821), MMAR_2765, amiC_1 (MMAR_3565), amiA2 (MMAR_3673), amiB2 (MMAR_4176), amiC_2 (MMAR_4954).
  4-Aminobutyraldehyde => 4-Aminobutanoate. 4-Aminobutyraldehyde + NADP+ + H2O <=> 4-Aminobutanoate + NADPH + H+ (R01986, EC 1.2.1.3). Catalysed by aldehyde dehydrogenase (NAD+): MMAR_0359, MMAR_0472, MMAR_2875, MMAR_3965, aldA_1, aldA_2, MMAR_4714, aldA.
  4-Aminobutyraldehyde => 4-Aminobutanoate. 4-Aminobutyraldehyde + NAD+ + H2O <=> 4-Aminobutanoate + NADH + H+ (R02549, EC 1.2.1.3). Catalysed by aldehyde dehydrogenase (NAD+): MMAR_0359, MMAR_0472, MMAR_2875, MMAR_3965, aldA_1, aldA_2, MMAR_4714, aldA.
  Spermine => Spermidine. Spermine + Oxygen + H2O <=> Spermidine + 3-Aminopropanal + Hydrogen peroxide (R09076, EC 1.5.3.17). Catalysed by polyamine oxidase: MMAR_1387.
  Spermidine => Putrescine. Spermidine + Oxygen + H2O <=> Putrescine + 3-Aminopropanal + Hydrogen peroxide (R09077, EC 1.5.3.17). Catalysed by polyamine oxidase: MMAR_1387.
  L-Glutamate 5-semialdehyde => L-Glutamate. L-Glutamate 5-semialdehyde + NAD+ + H2O <=> L-Glutamate + NADH + H+ (R00245, EC 1.2.1.88). Catalysed by 1-pyrroline-5-carboxylate dehydrogenase: rocA.
  (S)-1-Pyrroline-5-carboxylate => L-Glutamate. (S)-1-Pyrroline-5-carboxylate + NAD+ + 2 H2O <=> L-Glutamate + NADH + H+ (R00707, EC 1.2.1.88). Catalysed by 1-pyrroline-5-carboxylate dehydrogenase: rocA.
  L-1-Pyrroline-3-hydroxy-5-carboxylate => Hydroxyproline. Hydroxyproline + NAD+ <=> L-1-Pyrroline-3-hydroxy-5-carboxylate + NADH + H+ (R03291, EC 1.5.1.2). Catalysed by pyrroline-5-carboxylate reductase: proC.
  L-1-Pyrroline-3-hydroxy-5-carboxylate => Hydroxyproline. Hydroxyproline + NADP+ <=> L-1-Pyrroline-3-hydroxy-5-carboxylate + NADPH + H+ (R03293, EC 1.5.1.2). Catalysed by pyrroline-5-carboxylate reductase: proC.
  L-4-Hydroxyglutamate semialdehyde => L-erythro-4-Hydroxyglutamate. L-erythro-4-Hydroxyglutamate + NADH + H+ <=> L-4-Hydroxyglutamate semialdehyde + NAD+ + H2O (R05051, EC 1.2.1.88). Catalysed by 1-pyrroline-5-carboxylate dehydrogenase: rocA.
  L-1-Pyrroline-3-hydroxy-5-carboxylate => L-erythro-4-Hydroxyglutamate. L-1-Pyrroline-3-hydroxy-5-carboxylate + NAD+ + 2 H2O <=> L-erythro-4-Hydroxyglutamate + NADH + H+ (R04444, EC 1.2.1.88). Catalysed by 1-pyrroline-5-carboxylate dehydrogenase: rocA.
  L-1-Pyrroline-3-hydroxy-5-carboxylate => L-erythro-4-Hydroxyglutamate. L-1-Pyrroline-3-hydroxy-5-carboxylate + NADP+ + 2 H2O <=> L-erythro-4-Hydroxyglutamate + NADPH + H+ (R04445, EC 1.2.1.88). Catalysed by 1-pyrroline-5-carboxylate dehydrogenase: rocA.
  D-Proline => 1-Pyrroline-2-carboxylate. D-Proline + Oxygen <=> 1-Pyrroline-2-carboxylate + Hydrogen peroxide (R02894, EC 1.4.3.3). Catalysed by D-amino-acid oxidase: MMAR_1462, aao_1 (MMAR_2477), aao (MMAR_2801).
  Peptide => L-Proline. Peptide + H2O <=> L-Proline + Peptide (R00135, EC 3.4.11.5). Catalysed by proline iminopeptidase: MMAR_4140, pip (MMAR_4789).

Modules complete in this genome
  Proline biosynthesis, glutamate => proline (M00015)
  Proline degradation, proline => glutamate (M00970)
  Proline metabolism (M00972)
